Biotin metabolism - Corynebacterium kutscheri
KEGG pathway cku00780
Organism: Corynebacterium kutscheri (Prokaryotes > Bacteria > Actinomycetota > Corynebacterium)
Derived from the reference map by orthology, which does not show that the pathway is active here.
Class: Metabolism > Metabolism of cofactors and vitamins

Biotin (vitamin H or vitamin B7) is the essential cofactor of biotin-dependent carboxylases, such as pyruvate carboxylase and acetyl-CoA carboxylase. Mammals cannot synthesize biotin, while in bacteria, fungi, and plants it is synthesized from pimelate thioester through different pathways. In E. coli and many organisms, pimelate thioester is derived from malonyl-ACP. The pathway starts with the methylation to malonyl-ACP methyl ester, followed by the fatty acid chain elongation cycle to form pimeloyl-ACP methyl ester, which is then demethylated to form pimeloyl-ACP. Pimeloyl-ACP is converted to biotin through the final four steps in the biotin bicyclic ring assembly, which are conserved among biotin-producing organisms. In B. subtilis, biotin is derived from pimeloyl-ACP formed by oxidative cleavage of long-chain acyl-ACPs. Some bacteria synthesize biotin from pimeloyl-CoA derived from pimelate. Biotin is covalently attached to biotin-dependent carboxylase by biotin protein ligase, also known as holocarboxylase synthase in mammals, to form an active holocarboxylase. After degradation of the biotinylated carboxylase into biocytin, it is further degraded by biotinidase to release free biotin, which is recycled in holocarboxylase synthesis. Biotin is catabolized by beta-oxidation of the valeric acid side chain or oxidation of sulfur in the heterocyclic ring.

## Biotin biosynthesis, pimeloyl-ACP/CoA => biotin (module M00123, partly present)
1. Pimeloyl-[acyl-carrier protein] => 8-Amino-7-oxononanoate. Reaction R10124. No gene is listed for this step.
2. New starting compound: Pimeloyl-CoA => 8-Amino-7-oxononanoate. Reaction R03210. No gene is listed for this step.
3. 8-Amino-7-oxononanoate => 7,8-Diaminononanoate. S-Adenosyl-L-methionine + 8-Amino-7-oxononanoate <=> S-Adenosyl-4-methylthio-2-oxobutanoate + 7,8-Diaminononanoate (R03231, EC 2.6.1.62). Catalysed by adenosylmethionine---8-amino-7-oxononanoate aminotransferase: bioA (UL82_00205).
4. 7,8-Diaminononanoate => Dethiobiotin. ATP + 7,8-Diaminononanoate + CO2 <=> ADP + Orthophosphate + Dethiobiotin (R03182, EC 6.3.3.3). Catalysed by dethiobiotin synthetase: bioD (UL82_00200).
5. Dethiobiotin => Biotin. Dethiobiotin + Sulfur donor + 2 S-Adenosyl-L-methionine + 2 e- + 2 H+ <=> Biotin + 2 L-Methionine + 2 5'-Deoxyadenosine (R01078, EC 2.8.1.6). Catalysed by biotin synthase: bioB1 (UL82_00235).

## Further reactions
  8-Amino-7-(carboxyamino)nonanoate => Dethiobiotin. 8-Amino-7-(carboxyamino)nonanoate + ATP <=> Dethiobiotin + ADP + Orthophosphate (R12934, EC 6.3.3.3). Catalysed by dethiobiotin synthetase: bioD.
  Biotin => Biotinyl-5'-AMP. ATP + Biotin <=> Diphosphate + Biotinyl-5'-AMP (R01074, EC 6.3.4.15). Catalysed by BirA family transcriptional regulator, biotin operon repressor / biotin---[acetyl-CoA-carboxylase] ligase: birA (UL82_02295).
  Biotinyl-5'-AMP => Holo-[carboxylase]. Biotinyl-5'-AMP + Apo-[carboxylase] <=> AMP + Holo-[carboxylase] (R05145, EC 6.3.4.15). Catalysed by BirA family transcriptional regulator, biotin operon repressor / biotin---[acetyl-CoA-carboxylase] ligase: birA.
